Nucleotide Salvage Pathway in Fervidobacterium changbaicum DSM 17883
Subsystem of EMBL GEMs Fervidobacterium changbaicum DSM 17883, a genome-scale metabolic model of Fervidobacterium changbaicum DSM 17883. It holds 90 reactions and 42 genes.
The model file names no subsystems; reactions are grouped by the subsystem or pathway that their identifiers have in BiGG, VMH, KEGG or MetaCyc, so a group may be only a fragment of its pathway.

1. 2',3'-cyclic-nucleotide phosphodiesterase (UMP) (periplasm) (23PDE2pp), EC 3.1.4.16
   2',3'-Cyclic UMP + H2O => 3'-UMP + H+  (periplasm)
   Genes: WP_090221886.1

2. 3'-nucleotidase (UMP) (periplasm) (3NTD2pp), EC 3.1.3.6
   3'-UMP + H2O => Phosphate + Uridine  (periplasm)
   Genes: WP_090221886.1

3. 2',3'-cyclic-nucleotide phosphodiesterase (CMP) (periplasm) (23PDE4pp), EC 3.1.4.16
   2',3'-Cyclic CMP + H2O => 3'-cmp + H+  (periplasm)
   Genes: WP_090221886.1

4. 3'-nucleotidase (CMP) (periplasm) (3NTD4pp), EC 3.1.3.6
   3'-cmp + H2O => Cytidine + Phosphate  (periplasm)
   Genes: WP_090221886.1

5. 2',3'-cyclic-nucleotide phosphodiesterase (AMP) (periplasm) (23PDE7pp), EC 3.1.4.16
   2',3'-Cyclic AMP + H2O => 3'-AMP + H+  (periplasm)
   Genes: WP_090221886.1

6. 3'-nucleotidase (AMP) (periplasm) (3NTD7pp), EC 3.1.3.6
   3'-AMP + H2O => Adenosine + Phosphate  (periplasm)
   Genes: WP_090221886.1

7. 2',3'-cyclic-nucleotide phosphodiesterase (GMP) (periplasm) (23PDE9pp), EC 3.1.4.16
   2',3'-Cyclic GMP + H2O => 3'-GMP + H+  (periplasm)
   Genes: WP_090221886.1

8. 3'-nucleotidase (GMP) (periplasm) (3NTD9pp), EC 3.1.3.6
   3'-GMP + H2O => Guanosine + Phosphate  (periplasm)
   Genes: WP_090221886.1

9. Adenylate kinase (ADK1), EC 2.7.4.3
   AMP + ATP <=> 2 ADP  (cytosol)
   Genes: WP_090221994.1

10. Adentylate kinase (GTP) (ADK3), EC 2.7.4.4
   AMP + GTP <=> ADP + GDP  (cytosol)
   Genes: WP_052107139.1

11. Adenylate cyclase (ADNCYC), EC 4.6.1.1
   ATP => CAMP + Diphosphate  (cytosol)
   Genes: WP_090222954.1

12. 3',5'-cyclic-nucleotide phosphodiesterase (PDE1), EC 3.1.4.53
   CAMP + H2O => AMP + H+  (cytosol)
   Genes: WP_090222350.1

13. ATP amine hydrolysis (spontaneous) (ATPHs), EC 3.5.4.18
   ATP + H+ + H2O => ITP + Ammonium  (cytosol)
   Genes: none (spontaneous)

14. Nucleoside-triphosphatase (ITP) (NTP10), EC 3.6.1.5
   H2O + ITP => H+ + IDP + Phosphate  (cytosol)
   Genes: WP_090222927.1

15. Nucleoside triphosphate pyrophosphorylase (itp) (NTPP9), EC 3.6.1.8
   H2O + ITP => H+ + IMP + Diphosphate  (cytosol)
   Genes: WP_090222558.1

16. 5'-nucleotidase (IMP) (NTD11), EC 3.1.3.5
   H2O + IMP => Inosine + Phosphate  (cytosol)
   Genes: WP_033191942.1 or WP_090222744.1

17. Purine-nucleoside phosphorylase (Inosine) (PUNP5), EC 2.4.2.15
   Inosine + Phosphate <=> Hypoxanthine + Alpha-D-Ribose 1-phosphate  (cytosol)
   Genes: WP_033191041.1 or WP_033191435.1

18. Hypoxanthine phosphoribosyltransferase (Hypoxanthine) (HXPRT), EC 2.4.2.8
   Hypoxanthine + 5-Phospho-alpha-D-ribose 1-diphosphate => IMP + Diphosphate  (cytosol)
   Genes: WP_090223207.1

19. Purine-nucleoside phosphorylase (Deoxyinosine) (PUNP6), EC 2.4.2.4
   Deoxyinosine + Phosphate <=> 2-Deoxy-D-ribose 1-phosphate + Hypoxanthine  (cytosol)
   Genes: WP_033191041.1

20. Purine-nucleoside phosphorylase (Deoxyadenosine) (PUNP2), EC 2.4.2.1
   Deoxyadenosine + Phosphate <=> 2-Deoxy-D-ribose 1-phosphate + Adenine  (cytosol)
   Genes: WP_033191041.1 or WP_033191435.1

21. Purine-nucleoside phosphorylase (Deoxyguanosine) (PUNP4), EC 2.4.2.4
   Deoxyguanosine + Phosphate <=> 2-Deoxy-D-ribose 1-phosphate + Guanine  (cytosol)
   Genes: WP_033191041.1 or WP_033191435.1

22. Thymidine phosphorylase (TMDPP), EC 2.4.2.4
   Phosphate + Thymidine <=> 2-Deoxy-D-ribose 1-phosphate + Thymine  (cytosol)
   Genes: WP_090222427.1

23. Guanine phosphoribosyltransferase (GUAPRT), EC 2.4.2.8
   Guanine + 5-Phospho-alpha-D-ribose 1-diphosphate => GMP + Diphosphate  (cytosol)
   Genes: WP_090222164.1

24. Guanylate kinase (GMP:ATP) (GK1), EC 2.7.4.8
   ATP + GMP <=> ADP + GDP  (cytosol)
   Genes: WP_052107139.1

25. 5'-nucleotidase (GMP) (NTD9), EC 3.1.3.5
   GMP + H2O => Guanosine + Phosphate  (cytosol)
   Genes: WP_033191942.1 or WP_090222744.1 or WP_090222776.1

26. Purine-nucleoside phosphorylase (Guanosine) (PUNP3), EC 2.4.2.15
   Guanosine + Phosphate <=> Guanine + Alpha-D-Ribose 1-phosphate  (cytosol)
   Genes: WP_033191041.1 or WP_033191435.1

27. Purine-nucleoside phosphorylase (Adenosine) (PUNP1), EC 2.4.2.1
   Adenosine + Phosphate <=> Adenine + Alpha-D-Ribose 1-phosphate  (cytosol)
   Genes: WP_033191041.1 or WP_033191435.1

28. Adenine deaminase (ADD), EC 3.5.4.2
   Adenine + H+ + H2O => Hypoxanthine + Ammonium  (cytosol)
   Genes: WP_033192177.1

29. Adenine phosphoribosyltransferase (ADPT), EC 2.4.2.8
   Adenine + 5-Phospho-alpha-D-ribose 1-diphosphate => AMP + Diphosphate  (cytosol)
   Genes: WP_090222164.1

30. Purine-nucleoside phosphorylase (Xanthosine) (PUNP7), EC 2.4.2.1
   Phosphate + Xanthosine <=> Alpha-D-Ribose 1-phosphate + Xanthine  (cytosol)
   Genes: WP_033191041.1

31. Xanthine phosphoribosyltransferase (XPPT), EC 2.4.2.8
   5-Phospho-alpha-D-ribose 1-diphosphate + Xanthine => Diphosphate + Xanthosine 5'-phosphate  (cytosol)
   Genes: WP_090223207.1

32. 5'-nucleotidase (XMP) (NTD10), EC 3.1.3.5
   H2O + Xanthosine 5'-phosphate => Phosphate + Xanthosine  (cytosol)
   Genes: WP_033191942.1 or WP_090222744.1 or WP_090222776.1

33. Cytidylate kinase (CMP) (CYTK1), EC 2.7.4.25
   ATP + CMP <=> ADP + CDP  (cytosol)
   Genes: WP_033191722.1

34. Nucleoside-diphosphate kinase (ATP:CDP) (NDPK3), EC 2.7.4.6
   ATP + CDP <=> ADP + CTP  (cytosol)
   Genes: WP_090222791.1

35. Nucleoside-triphosphatase (CTP) (NTP5), EC 3.6.1.5
   CTP + H2O => CDP + H+ + Phosphate  (cytosol)
   Genes: WP_090222927.1

36. Ribonucleoside-diphosphate reductase (CDP) (RNDR3), EC 1.17.4.1
   CDP + Reduced thioredoxin => DCDP + H2O + Oxidized thioredoxin  (cytosol)
   Genes: WP_090222489.1

37. Cytidylate kinase (dCMP) (CYTK2), EC 2.7.4.25
   ATP + DCMP <=> ADP + DCDP  (cytosol)
   Genes: WP_033191722.1

38. Nucleoside-diphosphate kinase (ATP:dCDP) (NDPK7), EC 2.7.4.6
   ATP + DCDP <=> ADP + DCTP  (cytosol)
   Genes: WP_090222791.1

39. Nucleoside triphosphate pyrophosphorylase (dctp) (NTPP3), EC 3.6.1.65
   DCTP + H2O => DCMP + H+ + Diphosphate  (cytosol)
   Genes: WP_033191930.1

40. 5'-nucleotidase (dCMP) (NTD3), EC 3.1.3.89
   DCMP + H2O => Deoxycytidine + Phosphate  (cytosol)
   Genes: WP_033191942.1 or WP_090222776.1

41. Deoxycytidine deaminase (DCYTD), EC 3.5.4.5
   Deoxycytidine + H+ + H2O => Deoxyuridine + Ammonium  (cytosol)
   Genes: WP_090222806.1

42. Deoxyuridine kinase (ATP:Deoxyuridine) (DURIK1), EC 2.7.1.21
   ATP + Deoxyuridine => ADP + DUMP + H+  (cytosol)
   Genes: WP_090221885.1

43. 5'-nucleotidase (dUMP) (NTD1), EC 3.1.3.89
   DUMP + H2O => Deoxyuridine + Phosphate  (cytosol)
   Genes: WP_033191942.1 or WP_090222776.1

44. Uridylate kinase (dUMP) (URIDK2r), EC 2.7.4.9
   ATP + DUMP <=> ADP + DUDP  (cytosol)
   Genes: WP_033191722.1 or WP_033191775.1

45. Nucleoside-diphosphate kinase (ATP:dUDP) (NDPK6), EC 2.7.4.6
   ATP + DUDP <=> ADP + DUTP  (cytosol)
   Genes: WP_090222791.1

46. DUTP diphosphatase (DUTPDP), EC 3.6.1.23
   DUTP + H2O => DUMP + H+ + Diphosphate  (cytosol)
   Genes: WP_033191930.1

47. Nucleoside triphosphate pyrophosphorylase (ctp) (NTPP4), EC 3.6.1.8
   CTP + H2O => CMP + H+ + Diphosphate  (cytosol)
   Genes: WP_033191930.1

48. Ribonucleoside triphosphate reductase  CTP (RNTR3), EC 1.17.4.2
   CTP + Reduced thioredoxin => DCTP + H2O + Oxidized thioredoxin  (cytosol)
   Genes: WP_090222126.1

49. Diguanylate cyclase (DGUNC)
   2 GTP => 2 Diphosphate + Cyclic diguanosine monophosphate  (cytosol)
   Genes: WP_033192223.1 or WP_090221728.1 or WP_090221963.1 or WP_090222350.1 or WP_090222366.1 or WP_090222596.1 or WP_090222597.1 or WP_090222781.1 or WP_090222809.1 or WP_090222978.1

50. GTP diphosphohydrolase (GTPH1), EC 3.6.1.5
   GTP + 2 H2O => GMP + 2 H+ + 2 Phosphate  (cytosol)
   Genes: WP_052107286.1

51. GTP amine hydrolysis (spontaneous) (GTPHs)
   GTP + H+ + H2O => Ammonium + XTP  (cytosol)
   Genes: none (spontaneous)

52. Nucleoside triphosphate pyrophosphorylase (xtp) (NTPP11), EC 3.6.1.66
   H2O + XTP => H+ + Diphosphate + Xanthosine 5'-phosphate  (cytosol)
   Genes: WP_090222558.1

53. Linear diguanylate phosphodiesterase (LDGUNPD)
   H2O + 5-Phosphoguanylyl(3->5)guanosine => 2 GMP + H+  (cytosol)

54. Nucleoside-diphosphate kinase (ATP:GDP) (NDPK1), EC 2.7.4.6
   ATP + GDP <=> ADP + GTP  (cytosol)
   Genes: WP_090222791.1

55. Nucleoside-diphosphate kinase (ATP:UDP) (NDPK2), EC 2.7.4.6
   ATP + UDP <=> ADP + UTP  (cytosol)
   Genes: WP_090222791.1

56. Nucleoside triphosphate pyrophosphorylase (utp) (NTPP8), EC 3.6.1.8
   H2O + UTP => H+ + Diphosphate + UMP  (cytosol)
   Genes: WP_033191930.1

57. 5'-nucleotidase (UMP) (NTD2), EC 3.1.3.5
   H2O + UMP => Phosphate + Uridine  (cytosol)
   Genes: WP_033191942.1 or WP_090222744.1 or WP_090222776.1

58. Uridine kinase  ATPUridine (URIK1), EC 2.7.1.48
   ATP + Uridine => ADP + H+ + UMP  (cytosol)
   Genes: WP_033191179.1 or WP_090222294.1

59. UMP kinase (UMPK), EC 2.7.4.4
   ATP + UMP <=> ADP + UDP  (cytosol)
   Genes: WP_033191722.1 or WP_033191775.1

60. Uridine kinase (GTP:Uridine) (URIK2), EC 2.7.1.48
   GTP + Uridine => GDP + H+ + UMP  (cytosol)
   Genes: WP_033191179.1 or WP_090222294.1

61. Ribonucleoside triphosphate reductase  UTP (RNTR4), EC 1.17.4.2
   Reduced thioredoxin + UTP => DUTP + H2O + Oxidized thioredoxin  (cytosol)
   Genes: WP_090222126.1

62. Nicotinate-nucleotide adenylyltransferase (NNATr), EC 2.7.7.18
   ATP + H+ + Nicotinate D-ribonucleotide <=> Deamino-NAD+ + Diphosphate  (cytosol)
   Genes: WP_090223019.1

63. 5'-nucleotidase (CMP) (NTD4), EC 3.1.3.91
   CMP + H2O => Cytidine + Phosphate  (cytosol)
   Genes: WP_033191942.1 or WP_090222744.1 or WP_090222776.1

64. Cytidine deaminase (CYTD), EC 3.5.4.5
   Cytidine + H+ + H2O => Ammonium + Uridine  (cytosol)
   Genes: WP_090222806.1

65. ATP:cytidine 5'-phosphotransferase (CYTDK1), EC 2.7.1.48
   ATP + Cytidine => ADP + CMP + H+  (cytosol)
   Genes: WP_033191179.1

66. Cytidine kinase (GTP) (CYTDK2), EC 2.7.1.48
   Cytidine + GTP => CMP + GDP + H+  (cytosol)
   Genes: WP_033191179.1 or WP_090222294.1

67. 5'-nucleotidase (AMP) (NTD7), EC 3.1.3.5
   AMP + H2O => Adenosine + Phosphate  (cytosol)
   Genes: WP_033191942.1 or WP_090222744.1 or WP_090222776.1

68. Adenosine deaminase (ADA), EC 3.5.4.4
   Adenosine + H+ + H2O => Inosine + Ammonium  (cytosol)
   Genes: WP_090222362.1

69. Nucleoside-triphosphatase (GTP) (NTP3), EC 3.6.5.6
   GTP + H2O => GDP + H+ + Phosphate  (cytosol)
   Genes: WP_090222927.1

70. Nucleoside triphosphate pyrophosphorylase (gtp) (NTPP2), EC 3.6.1.8
   GTP + H2O => GMP + H+ + Diphosphate  (cytosol)
   Genes: WP_033191930.1

71. Nucleoside triphosphate pyrophosphorylase (atp) (NTPP6), EC 3.6.1.8
   ATP + H2O => AMP + H+ + Diphosphate  (cytosol)
   Genes: WP_033191930.1

72. Ribonucleoside-diphosphate reductase (ADP) (RNDR1), EC 1.17.4.1
   ADP + Reduced thioredoxin => DADP + H2O + Oxidized thioredoxin  (cytosol)
   Genes: WP_090222489.1

73. Deoxyadenylate kinase (DADK), EC 2.7.4.3
   ATP + DAMP <=> ADP + DADP  (cytosol)
   Genes: WP_090222010.1

74. Nucleoside-diphosphate kinase (ATP:dADP) (NDPK8), EC 2.7.4.6
   ATP + DADP <=> ADP + DATP  (cytosol)
   Genes: WP_090222791.1

75. Nucleoside triphosphate pyrophosphorylase (datp) (NTPP5), EC 3.6.1.19
   DATP + H2O => DAMP + H+ + Diphosphate  (cytosol)
   Genes: WP_033191930.1

76. 5'-nucleotidase (dAMP) (NTD6), EC 3.1.3.89
   DAMP + H2O => Deoxyadenosine + Phosphate  (cytosol)
   Genes: WP_033191942.1 or WP_090222776.1

77. Deoxyadenosine deaminase (DADA), EC 3.5.4.4
   Deoxyadenosine + H+ + H2O => Deoxyinosine + Ammonium  (cytosol)

78. Ribonucleoside-diphosphate reductase (GDP) (RNDR2), EC 1.17.4.1
   GDP + Reduced thioredoxin => DGDP + H2O + Oxidized thioredoxin  (cytosol)
   Genes: WP_090222489.1

79. Nucleoside-diphosphate kinase (ATP:dGDP) (NDPK5), EC 2.7.4.6
   ATP + DGDP <=> ADP + DGTP  (cytosol)
   Genes: WP_090222791.1

80. Nucleoside triphosphate pyrophosphorylase (dgtp) (NTPP1), EC 3.6.1.19
   DGTP + H2O => DGMP + H+ + Diphosphate  (cytosol)
   Genes: WP_033191930.1

81. 5'-nucleotidase (dGMP) (NTD8), EC 3.1.3.89
   DGMP + H2O => Deoxyguanosine + Phosphate  (cytosol)
   Genes: WP_033191942.1 or WP_090222776.1

82. Ribonucleoside-diphosphate reductase (UDP) (RNDR4), EC 1.17.4.1
   Reduced thioredoxin + UDP => DUDP + H2O + Oxidized thioredoxin  (cytosol)
   Genes: WP_090222489.1

83. Ribonucleoside triphosphate reductase  ATP (RNTR1), EC 1.17.4.2
   ATP + Reduced thioredoxin => DATP + H2O + Oxidized thioredoxin  (cytosol)
   Genes: WP_090222126.1

84. Ribonucleoside triphosphate reductase  GTP (RNTR2), EC 1.17.4.2
   GTP + Reduced thioredoxin => DGTP + H2O + Oxidized thioredoxin  (cytosol)
   Genes: WP_090222126.1

85. Uracil phosphoribosyltransferase (UPPRT), EC 2.4.2.9
   5-Phospho-alpha-D-ribose 1-diphosphate + Uracil => Diphosphate + UMP  (cytosol)
   Genes: WP_033192042.1 or WP_084384030.1

86. DTMP kinase (DTMPK), EC 2.7.4.9
   ATP + DTMP <=> ADP + DTDP  (cytosol)
   Genes: WP_033190888.1

87. Nucleoside-diphosphate kinase (ATP:dTDP) (NDPK4), EC 2.7.4.6
   ATP + DTDP <=> ADP + DTTP  (cytosol)
   Genes: WP_090222791.1

88. Nucleoside triphosphate pyrophosphorylase (dttp) (NTPP7), EC 3.6.1.19
   DTTP + H2O => DTMP + H+ + Diphosphate  (cytosol)
   Genes: WP_033191930.1

89. 5'-nucleotidase (dTMP) (NTD5), EC 3.1.3.89
   DTMP + H2O => Phosphate + Thymidine  (cytosol)
   Genes: WP_033191942.1 or WP_090222776.1

90. Thymidine kinase (ATP:thymidine) (TMDK1), EC 2.7.1.21
   ATP + Thymidine => ADP + DTMP + H+  (cytosol)
   Genes: WP_090221885.1

Genes: WP_090221886.1, WP_090222362.1, WP_033192177.1, WP_090221994.1, WP_052107139.1, WP_090222954.1, WP_090222164.1, WP_090222806.1, WP_033191179.1, WP_090222294.1, WP_033191722.1, WP_090222010.1, WP_033192223.1, WP_090221728.1, WP_090221963.1, WP_090222350.1, WP_090222366.1, WP_090222596.1, WP_090222597.1, WP_090222781.1, WP_090222809.1, WP_090222978.1, WP_033190888.1, WP_090221885.1, WP_033191930.1, WP_052107286.1, WP_090223207.1, WP_090222791.1, WP_090223019.1, WP_033191942.1, WP_090222776.1, WP_090222744.1, WP_090222927.1, WP_090222558.1, WP_033191041.1, WP_033191435.1, WP_090222489.1, WP_090222126.1, WP_090222427.1, WP_033191775.1, WP_033192042.1, WP_084384030.1